# Pyruvate metabolism - Cynoglossus semilaevis (tongue sole)
KEGG pathway csem00620
Organism: Cynoglossus semilaevis (tongue sole) (Eukaryotes > Animals > Fishes > other Teleostei)
Derived from the reference map by orthology, which does not show that the pathway is active here.
Class: Metabolism > Carbohydrate metabolism

Pyruvate oxidation, pyruvate => acetyl-CoA (module M00307, complete in this genome):
1) Pyruvate + Thiamin diphosphate => 2-(alpha-Hydroxyethyl)thiamine diphosphate. Pyruvate + Thiamin diphosphate <=> 2-(alpha-Hydroxyethyl)thiamine diphosphate + CO2 (R00014, EC 1.2.4.1). Catalysed by pyruvate dehydrogenase E1 component subunit alpha: pdha1a (103395466), pdha1b (103377168); pyruvate dehydrogenase E1 component subunit beta: pdhb (103386672).
2) 2-(alpha-Hydroxyethyl)thiamine diphosphate + Enzyme N6-(lipoyl)lysine <=> [Dihydrolipoyllysine-residue acetyltransferase] S-acetyldihydrolipoyllysine + Thiamin diphosphate (R03270, EC 1.2.4.1). Catalysed by pyruvate dehydrogenase E1 component subunit alpha: pdha1a, pdha1b; pyruvate dehydrogenase E1 component subunit beta: pdhb.
3) [Dihydrolipoyllysine-residue acetyltransferase] S-acetyldihydrolipoyllysine <=> Acetyl-CoA + Enzyme N6-(dihydrolipoyl)lysine. Acetyl-CoA + Enzyme N6-(dihydrolipoyl)lysine <=> CoA + [Dihydrolipoyllysine-residue acetyltransferase] S-acetyldihydrolipoyllysine (R02569, EC 2.3.1.12). Catalysed by pyruvate dehydrogenase E2 component (dihydrolipoyllysine-residue acetyltransferase): dlat (103395683).
* Alternative to steps 1-3: Pyruvate => Acetyl-CoA. Pyruvate + CoA + NAD+ <=> Acetyl-CoA + CO2 + NADH + H+ (R00209, EC 1.2.1.104). Catalysed by pyruvate dehydrogenase E1 component subunit alpha: pdha1a, pdha1b; pyruvate dehydrogenase E1 component subunit beta: pdhb; dihydrolipoyl dehydrogenase: dld (103379900); pyruvate dehydrogenase E2 component (dihydrolipoyllysine-residue acetyltransferase): dlat.
4) Enzyme N6-(dihydrolipoyl)lysine <=> Enzyme N6-(lipoyl)lysine. Enzyme N6-(dihydrolipoyl)lysine + NAD+ <=> Enzyme N6-(lipoyl)lysine + NADH + H+ (R07618, EC 1.8.1.4). Catalysed by dihydrolipoyl dehydrogenase: dld.

Further reactions:
* (S)-Malate <=> Pyruvate + CO2. (S)-Malate + NADP+ <=> Pyruvate + CO2 + NADPH + H+ (R00216, EC 1.1.1.40). Catalysed by malate dehydrogenase (oxaloacetate-decarboxylating)(NADP+): me1 (103388585), me3 (103391678).
* Oxaloacetate <=> (S)-Malate. (S)-Malate + NAD+ <=> Oxaloacetate + NADH + H+ (R00342, EC 1.1.1.37). Catalysed by malate dehydrogenase: 103383894, 103386933; malate dehydrogenase: mdh2 (103388600).
* Phosphoenolpyruvate => Pyruvate. ATP + Pyruvate <=> ADP + Phosphoenolpyruvate (R00200, EC 2.7.1.40). Catalysed by pyruvate kinase: pkma (103378982), pkmb (103380453), pklr (103388276).
* Acetyl phosphate => Acetate. Acetyl phosphate + H2O <=> Acetate + Orthophosphate (R00317, EC 3.6.1.7). Catalysed by acylphosphatase: acyp1 (103399813), 103387667.
* Acetate <=> Acetyl adenylate. ATP + Acetate <=> Diphosphate + Acetyl adenylate (R00316, EC 6.2.1.1). Catalysed by acetyl-CoA synthetase: acss2 (103384542), acss2l (103396535), acss1 (103398666).
* Acetyl adenylate <=> Acetyl-CoA. Acetyl adenylate + CoA <=> AMP + Acetyl-CoA (R00236, EC 6.2.1.1). Catalysed by acetyl-CoA synthetase: acss2, acss2l, acss1.
* Acetyl-CoA => Acetoacetyl-CoA. 2 Acetyl-CoA <=> CoA + Acetoacetyl-CoA (R00238, EC 2.3.1.9). Catalysed by acetyl-CoA C-acetyltransferase: acat2 (103380968), acat1 (103394803).
* (S)-Malate <=> Pyruvate. (S)-Malate + NAD+ <=> Pyruvate + CO2 + NADH + H+ (R00214, EC 1.1.1.38). Catalysed by malate dehydrogenase (oxaloacetate-decarboxylating): me2 (103398300).
* Pyruvate => Oxaloacetate. ATP + Pyruvate + HCO3- <=> ADP + Orthophosphate + Oxaloacetate (R00344, EC 6.4.1.1). Catalysed by pyruvate carboxylase: pcxb (103385012).
* Acetyl-CoA => Malonyl-CoA. ATP + Acetyl-CoA + HCO3- <=> ADP + Orthophosphate + Malonyl-CoA (R00742, EC 6.4.1.2). Catalysed by acetyl-CoA carboxylase / biotin carboxylase 2: 103397308; acetyl-CoA carboxylase / biotin carboxylase 1: 103394780.
* (R)-Lactate => Pyruvate. (R)-Lactate + 2 Ferricytochrome c <=> Pyruvate + 2 Ferrocytochrome c + 2 H+ (R00197, EC 1.1.2.4). Catalysed by D-lactate dehydrogenase (cytochrome): ldhd (103379787).
* Phosphoenolpyruvate => Pyruvate. Nucleoside triphosphate + Pyruvate <=> NDP + Phosphoenolpyruvate (R02320, EC 2.7.1.40). Catalysed by pyruvate kinase: pkma, pkmb, pklr.
* Oxaloacetate <=> Phosphoenolpyruvate. GTP + Oxaloacetate <=> GDP + Phosphoenolpyruvate + CO2 (R00431, EC 4.1.1.32). Catalysed by phosphoenolpyruvate carboxykinase (GTP): pck2 (103376936), pck1 (103386782).
* Oxaloacetate <=> Phosphoenolpyruvate. ITP + Oxaloacetate <=> IDP + Phosphoenolpyruvate + CO2 (R00726, EC 4.1.1.32). Catalysed by phosphoenolpyruvate carboxykinase (GTP): pck2, pck1.
* (S)-Malate <=> Fumarate. (S)-Malate <=> Fumarate + H2O (R01082, EC 4.2.1.2). Catalysed by fumarate hydratase, class II: fh (103397118).
* (S)-Lactate <=> Pyruvate. (S)-Lactate + NAD+ <=> Pyruvate + NADH + H+ (R00703, EC 1.1.1.27). Catalysed by L-lactate dehydrogenase: ldha (103380384), 103380556, ldhb (103383025).
* Ethanol <=> Acetaldehyde. Ethanol + NADP+ <=> Acetaldehyde + NADPH + H+ (R00746, EC 1.1.1.2). Catalysed by alcohol dehydrogenase (NADP+): akr1a1b (103398807), akr1a1a (103398194).
* Acetaldehyde <=> Acetate. Acetaldehyde + NAD+ + H2O <=> Acetate + NADH + H+ (R00710, EC 1.2.1.3). Catalysed by aldehyde dehydrogenase (NAD+): 103377642, aldh3a2a (103377643), aldh3a2b (103395474), aldh2 (103388719), aldh16a1 (103393714); aldehyde dehydrogenase family 9 member A1: aldh9a1b (103395824), 103398401; aldehyde dehydrogenase family 7 member A1: aldh7a1 (103393055).
* Ethanol <=> Acetaldehyde. Ethanol + NAD+ <=> Acetaldehyde + NADH + H+ (R00754, EC 1.1.1.1). Catalysed by S-(hydroxymethyl)glutathione dehydrogenase / alcohol dehydrogenase: 103379262, 103390639, 103390640, 103381022.
* (R)-S-Lactoylglutathione => (R)-Lactate. (R)-S-Lactoylglutathione + H2O <=> Glutathione + (R)-Lactate (R01736, EC 3.1.2.6). Catalysed by hydroxyacylglutathione hydrolase: hagh (103393079), 103393077.
* (R)-Lactaldehyde <=> Methylglyoxal. (R)-Lactaldehyde + NAD+ <=> Methylglyoxal + NADH + H+ (R02527, EC 1.1.1.79). Catalysed by glyoxylate/hydroxypyruvate reductase: grhprb (103383717), grhpra (103390973).
* (R)-S-Lactoylglutathione <=> Methylglyoxal. (R)-S-Lactoylglutathione <=> Glutathione + Methylglyoxal (R02530, EC 4.4.1.5). Catalysed by lactoylglutathione lyase: 103379235, 103379236.

Compounds on the reference map, across all species:
Pyruvate; Acetyl-CoA; Acetate; Oxaloacetate; Succinate; Formate; Thiamin diphosphate; Phosphoenolpyruvate; Malonyl-CoA; Acetaldehyde; Fumarate; (S)-Malate; (S)-Lactate; Acetyl phosphate; (R)-Lactate; Acetoacetyl-CoA; (S)-Lactaldehyde; Ethanol; Methylglyoxal; (R)-Lactaldehyde; (R)-2-Hydroxybutane-1,2,4-tricarboxylate; (R)-2-Ethylmalate; alpha-Isopropylmalate; Acetylenedicarboxylate; (R)-S-Lactoylglutathione; 2-Hydroxyethylenedicarboxylate; 2-(alpha-Hydroxyethyl)thiamine diphosphate; Acetyl adenylate; 2-Propylmalate; Enzyme N6-(lipoyl)lysine; Enzyme N6-(dihydrolipoyl)lysine; [Dihydrolipoyllysine-residue acetyltransferase] S-acetyldihydrolipoyllysine

Modules complete in this genome:
* Pyruvate oxidation, pyruvate => acetyl-CoA (M00307)

Related pathways:
* Glycolysis / Gluconeogenesis; Citrate cycle (TCA cycle); Fatty acid biosynthesis; Alanine, aspartate and glutamate metabolism; Glycine, serine and threonine metabolism; Valine, leucine and isoleucine biosynthesis; Glyoxylate and dicarboxylate metabolism; Propanoate metabolism; Butanoate metabolism; Nicotinate and nicotinamide metabolism
